Cholesterol biosynthesis in Ictidomys tridecemlineatus

Class: Steroid biosynthesis. Proteins placed by automatic annotation (unreviewed entries).

Member: Delta(14)-sterol reductase (EC 1.3.1.70). Genes: Tm7sf2 (I3M221)
  4,4-dimethyl-5alpha-cholesta-8,24-dien-3beta-ol + NADP(+) = 4,4-dimethyl-5alpha-cholesta-8,14,24-trien-3beta-ol + NADPH + H(+) [RHEA:18561]
  4,4-dimethyl-8,14-cholestadien-3beta-ol + NADPH + H(+) = 4,4-dimethyl-5alpha-cholest-8-en-3beta-ol + NADP(+) [RHEA:46812]
  5alpha-cholest-8,14-dien-3beta-ol + NADPH + H(+) = 5alpha-cholest-8-en-3beta-ol + NADP(+) [RHEA:46456]
Member: diphosphomevalonate decarboxylase (EC 4.1.1.33). Genes: Mvd (I3MRC9)
  (R)-5-diphosphomevalonate + ATP = isopentenyl diphosphate + ADP + CO2 + phosphate [RHEA:23732]
Member: Delta(14)-sterol reductase (EC 1.3.1.70). Genes: Lbr (I3M6Z5)
  5alpha-cholest-8,14-dien-3beta-ol + NADPH + H(+) = 5alpha-cholest-8-en-3beta-ol + NADP(+) [RHEA:46456]
  4,4-dimethyl-8,14-cholestadien-3beta-ol + NADPH + H(+) = 4,4-dimethyl-5alpha-cholest-8-en-3beta-ol + NADP(+) [RHEA:46812]
  4,4-dimethyl-5alpha-cholesta-8,24-dien-3beta-ol + NADP(+) = 4,4-dimethyl-5alpha-cholesta-8,14,24-trien-3beta-ol + NADPH + H(+) [RHEA:18561]
